MapMan bin: Chromatin organisation > post-translational histone modification > PRC1 bifunctional histone ubiquitination and methylation reader complex > core components > LHP1 modification reader activity > modification reader (LHP1)
Species: Beta vulgaris subsp. vulgaris
Database: MapMan bin assignment (MapMan store resource 534)
Identifier: 12.3.4.1.3.1
Parent bin: Chromatin organisation > post-translational histone modification > PRC1 bifunctional histone ubiquitination and methylation reader complex > core components > LHP1 modification reader activity

Genes assigned to this bin (1):
- bv1_007260_jpud
